Nitrogen metabolism - Candidatus Nitrosacidococcus tergens
KEGG pathway ntg00910
Organism: Candidatus Nitrosacidococcus tergens (Prokaryotes > Bacteria > other Gammaproteobacteria > Nitrosacidococcus)
The steps and any description are KEGG's general ones. This genome's genes are matched to them by orthology.
Only part of this genome's gene assignments is listed here.
Class: Metabolism > Energy metabolism

[Nitrification, ammonia => nitrite (module M00528, partly present)]
1. Ammonia => Hydroxylamine. Ammonia + Oxygen + Ubiquinol <=> Hydroxylamine + H2O + Ubiquinone (R00148, EC 1.14.99.39). Catalysed by methane/ammonia monooxygenase subunit B: amoB (NSCAC_1277); methane/ammonia monooxygenase subunit C: amoC (NSCAC_1280).
2. Hydroxylamine => Nitrite. Hydroxylamine + H2O + 4 Ferricytochrome c <=> Nitrite + 4 Ferrocytochrome c + 5 H+ (R10164, EC 1.7.2.6). Catalysed by hydroxylamine dehydrogenase: hao (NSCAC_1127).

[Further reactions]
- Nitric oxide => Nitrous oxide. 2 Nitric oxide + 2 Ferrocytochrome c + 2 H+ <=> Nitrous oxide + 2 Ferricytochrome c + H2O (R00294, EC 1.7.2.5). Catalysed by nitric oxide reductase subunit B: norB (NSCAC_1563).
- Ammonia => L-Glutamine. ATP + L-Glutamate + Ammonia <=> ADP + Orthophosphate + L-Glutamine (R00253, EC 6.3.1.2). Catalysed by glutamine synthetase: glnA (NSCAC_1505).
- L-Glutamate <=> Ammonia. L-Glutamate + NADP+ + H2O <=> 2-Oxoglutarate + Ammonia + NADPH + H+ (R00248, EC 1.4.1.4). Catalysed by glutamate dehydrogenase (NADP+): gdh (NSCAC_0541).
- CO2 => HCO3-. HCO3- + H+ <=> CO2 + H2O (R10092, EC 4.2.1.1). Catalysed by carbonic anhydrase: can1 (NSCAC_0743), can2 (NSCAC_0938).
